One carbon pool by folate - Citrobacter enshiensis
KEGG pathway cens00670
Organism: Citrobacter enshiensis (Prokaryotes > Bacteria > Enterobacteria > Citrobacter)
Derived from the reference map by orthology, which does not show that the pathway is active here.
Class: Metabolism > Metabolism of cofactors and vitamins

## Betaine biosynthesis, choline => betaine (module M00555, complete in this genome)
1) Choline => Betaine aldehyde. Choline + Acceptor <=> Betaine aldehyde + Reduced acceptor (R01025, EC 1.1.99.1). Catalysed by choline dehydrogenase: betA (P2W74_05345), P2W74_08200, betA (P2W74_16630).
2) Betaine aldehyde => Betaine. Betaine aldehyde + NAD+ + H2O <=> Betaine + NADH + 2 H+ (R02565, EC 1.2.1.8). Catalysed by betaine-aldehyde dehydrogenase: betB (P2W74_16625). Alternatively: Betaine aldehyde + NADP+ + H2O <=> Betaine + NADPH + 2 H+ (R02566, EC 1.2.1.8). Catalysed by betaine-aldehyde dehydrogenase: betB.

## C1-unit interconversion, prokaryotes (module M00140, partly present)
1) Tetrahydrofolate <=> 5,10-Methylenetetrahydrofolate. 5,10-Methylenetetrahydrofolate + Glycine + H2O <=> Tetrahydrofolate + L-Serine (R00945, EC 2.1.2.1). Catalysed by glycine hydroxymethyltransferase: P2W74_06125.
2) 5,10-Methylenetetrahydrofolate <=> 5,10-Methenyltetrahydrofolate. 5,10-Methylenetetrahydrofolate + NADP+ <=> 5,10-Methenyltetrahydrofolate + NADPH (R01220, EC 1.5.1.5). Catalysed by methylenetetrahydrofolate dehydrogenase (NADP+) / methenyltetrahydrofolate cyclohydrolase: folD (P2W74_16890).
3) 5,10-Methenyltetrahydrofolate <=> 10-Formyltetrahydrofolate. 5,10-Methenyltetrahydrofolate + H2O <=> 10-Formyltetrahydrofolate + H+ (R01655, EC 3.5.4.9). Catalysed by methylenetetrahydrofolate dehydrogenase (NADP+) / methenyltetrahydrofolate cyclohydrolase: folD.
4) 10-Formyltetrahydrofolate <=> Tetrahydrofolate. Reaction R00943. No gene is listed for this step.

## Further reactions
  L-Methionine => S-Adenosyl-L-methionine. Orthophosphate + Diphosphate + S-Adenosyl-L-methionine <=> ATP + L-Methionine + H2O (R00177, EC 2.5.1.6). Catalysed by S-adenosylmethionine synthetase: metK (P2W74_03750).
  5-Methyltetrahydrofolate <=> Tetrahydrofolate. 5-Methyltetrahydrofolate + L-Homocysteine <=> Tetrahydrofolate + L-Methionine (R00946, EC 2.1.1.13). Catalysed by 5-methyltetrahydrofolate--homocysteine methyltransferase: metH (P2W74_21655).
  Tetrahydrofolate <=> 5,10-Methylenetetrahydrofolate. [Protein]-S8-aminomethyldihydrolipoyllysine + Tetrahydrofolate <=> Dihydrolipoylprotein + 5,10-Methylenetetrahydrofolate + Ammonia (R04125, EC 2.1.2.10). Catalysed by glycine cleavage system T protein (aminomethyltransferase): gcvT (P2W74_03915).
  5,10-Methylenetetrahydrofolate <=> Dihydrofolate. dUMP + 5,10-Methylenetetrahydrofolate <=> Dihydrofolate + dTMP (R02101, EC 2.1.1.45). Catalysed by thymidylate synthase: thyA (P2W74_04390).
  Dihydrofolate <=> Tetrahydrofolate. Tetrahydrofolate + NAD+ <=> Dihydrofolate + NADH + H+ (R00936, EC 1.5.1.3). Catalysed by dihydrofolate reductase: folA (P2W74_19285); dihydromonapterin reductase / dihydrofolate reductase: folM (P2W74_12520).
  Dihydrofolate <=> Tetrahydrofolate. Tetrahydrofolate + NADP+ <=> Dihydrofolate + NADPH + H+ (R00939, EC 1.5.1.3). Catalysed by dihydrofolate reductase: folA; dihydromonapterin reductase / dihydrofolate reductase: folM.
  5,10-Methylenetetrahydrofolate => 5-Methyltetrahydrofolate. 5-Methyltetrahydrofolate + NAD+ <=> 5,10-Methylenetetrahydrofolate + NADH + H+ (R07168, EC 1.5.1.54). Catalysed by methylenetetrahydrofolate reductase (NADH): metF (P2W74_22025).
  5,10-Methenyltetrahydrofolate => Folinic acid. Folinic acid <=> 5,10-Methenyltetrahydrofolate + H2O (R02300, EC 2.1.2.10). Catalysed by glycine cleavage system T protein (aminomethyltransferase): gcvT.
  Folinic acid => 5,10-Methenyltetrahydrofolate. ATP + Folinic acid + H+ <=> ADP + Orthophosphate + 5,10-Methenyltetrahydrofolate (R02301, EC 6.3.3.2). Catalysed by 5-formyltetrahydrofolate cyclo-ligase: P2W74_03880.
  5,10-Methenyltetrahydrofolate => Tetrahydrofolate. 5'-Phosphoribosylglycinamide + 5,10-Methenyltetrahydrofolate + H2O <=> 5'-Phosphoribosyl-N-formylglycinamide + Tetrahydrofolate (R04326, EC 2.1.2.2). Catalysed by phosphoribosylglycinamide formyltransferase 1: purN (P2W74_06425).
  10-Formyltetrahydrofolate => Tetrahydrofolate. 10-Formyltetrahydrofolate + H2O <=> Formate + Tetrahydrofolate (R00944, EC 3.5.1.10). Catalysed by formyltetrahydrofolate deformylase: purU (P2W74_10605).
  10-Formyltetrahydrofolate <=> Tetrahydrofolate. 10-Formyltetrahydrofolate + 5'-Phosphoribosylglycinamide <=> Tetrahydrofolate + 5'-Phosphoribosyl-N-formylglycinamide (R04325, EC 2.1.2.2). Catalysed by phosphoribosylglycinamide formyltransferase 1: purN.
  10-Formyltetrahydrofolate <=> Tetrahydrofolate. 10-Formyltetrahydrofolate + 1-(5'-Phosphoribosyl)-5-amino-4-imidazolecarboxamide <=> Tetrahydrofolate + 1-(5'-Phosphoribosyl)-5-formamido-4-imidazolecarboxamide (R04560, EC 2.1.2.3). Catalysed by phosphoribosylaminoimidazolecarboxamide formyltransferase / IMP cyclohydrolase: purH (P2W74_21710).
  L-Homocysteine => L-Methionine. S-Methyl-L-methionine + L-Homocysteine <=> 2 L-Methionine (R11063, EC 2.1.1.10). Catalysed by homocysteine S-methyltransferase: mmuM (P2W74_17725).
  Folate => Tetrahydrofolate. Tetrahydrofolate + 2 NAD+ <=> Folate + 2 NADH + 2 H+ (R00937, EC 1.5.1.3). Catalysed by dihydrofolate reductase: folA.
  Folate => Tetrahydrofolate. Tetrahydrofolate + 2 NADP+ <=> Folate + 2 NADPH + 2 H+ (R00940, EC 1.5.1.3). Catalysed by dihydrofolate reductase: folA.
  Folate <=> Dihydrofolate. Dihydrofolate + NAD+ <=> Folate + NADH + H+ (R02235, EC 1.5.1.3). Catalysed by dihydrofolate reductase: folA.
  Folate <=> Dihydrofolate. Dihydrofolate + NADP+ <=> Folate + NADPH + H+ (R02236, EC 1.5.1.3). Catalysed by dihydrofolate reductase: folA.

## Other genes on the map
  gcvP (P2W74_03925): aminomethyl-transferring glycine dehydrogenase [K00281; EC 1.4.4.2]
  lpdA (P2W74_18960): dihydrolipoyl dehydrogenase [K00382; EC 1.8.1.4]
  lpdA (P2W74_21460): dihydrolipoyl dehydrogenase [K00382; EC 1.8.1.4]
  gcvH (P2W74_03920): glycine cleavage system protein GcvH [K02437]

## Modules complete in this genome
  Tetrahydrofolate biosynthesis, GTP => THF (M00126)
  Betaine biosynthesis, choline => betaine (M00555)
  Glycine cleavage system (M00621)
